One carbon pool by folate in Bacillus massiliglaciei
Subsystem of 1816693.3 (emmamglass/ProbioticsAndWomensHealth), a genome-scale metabolic model of Bacillus massiliglaciei. It holds 15 reactions and 14 genes.
The model file names no subsystems; reactions are grouped by the subsystem or pathway that their identifiers have in BiGG, VMH, KEGG or MetaCyc, so a group may be only a fragment of its pathway.
Identifiers like thep:DYI95_002260 are KEGG genes, often of other species, which seem to stand in for this genome's matching genes.

1. 5-Formyltetrahydrofolate Cyclo-Ligase, EC 6.3.3.2
   5-Formyltetrahydrofolate + ATP -> 5-10-Methenyltetrahydrofolate + ADP + Phosphate  (cytosol)
   Genes: thep:DYI95_002260 or bmur:ABE28_015210 or rum:CK1_06990

2. Methenyltetrahydrofolate Cyclohydrolase, EC 3.5.4.9
   10-Formyltetrahydrofolate + H+ <-> H2O + 5-10-Methenyltetrahydrofolate  (cytosol)
   Genes: pbut:DTO10_03000

3. Methylenetetrahydrofolate Dehydrogenase (Nadp+), EC 1.5.1.5
   NADPH + 5-10-Methenyltetrahydrofolate <-> 5-10-Methylenetetrahydrofolate + NADP  (cytosol)
   Genes: pbut:DTO10_03000

4. 5-Methyltetrahydrofolate:Nad+ Oxidoreductase, EC 1.5.1.20
   NADH + H+ + 5-10-Methylenetetrahydrofolate <-> NAD + 5-Methyltetrahydrofolate  (cytosol)
   Genes: sags:SaSA20_1663 or bbar:RHAL1_02630

5. 5,10-methylenetetrahydrofolate reductase (FADH)-(NADP), EC 1.5.1.20
   NADPH + H+ + 5-10-Methylenetetrahydrofolate <-> NADP + 5-Methyltetrahydrofolate  (cytosol)
   Genes: sags:SaSA20_1663 or bbar:RHAL1_02630

6. N2-Formyl-N1-(5-phospho-D-ribosyl)glycinamide formyltransferase, EC 2.1.2.2
   2 H+ + Tetrahydrofolate + N-Formyl-GAR <-> H2O + 5-10-Methenyltetrahydrofolate + GAR  (cytosol)
   Genes: pasa:BAOM_0444 or pbut:DTO10_09025

7. RXN-6321, EC 2.1.2.10
   H+ + 5-Formyltetrahydrofolate -> H2O + 5-10-Methenyltetrahydrofolate  (cytosol)
   Genes: pasa:BAOM_3753

8. 10-Formyltetrahydrofolate:L-methionyl-tRNA N-formyltransferase, EC 2.1.2.9
   L-Methionyl-tRNA + 10-Formyltetrahydrofolate <-> N-Formylmethionyl-tRNA + H+ + Tetrahydrofolate  (cytosol)
   Genes: pbut:DTO10_20280 or ean:Eab7_1776 or eat:EAT1b_2867

9. 5,6,7,8-Tetrahydrofolate:Nadp+ Oxidoreductase, EC 1.5.1.3
   Folate + 2 NADPH + 2 H+ <-> 2 NADP + Tetrahydrofolate  (cytosol)
   Genes: gst:HW35_02845

10. 5,6,7,8-tetrahydrofolate:NADP+ oxidoreductase, EC 1.5.1.3
   NADP + Tetrahydrofolate <-> NADPH + H+ + Dihydrofolate  (cytosol)
   Genes: gst:HW35_02845

11. Dihydrofolate:NAD+ oxidoreductase, EC 1.5.1.3
   NAD + Dihydrofolate <-> NADH + H+ + Folate  (cytosol)
   Genes: gst:HW35_02845

12. 5,6,7,8-Tetrahydrofolate:NAD+ oxidoreductase, EC 1.5.1.3
   2 NAD + Tetrahydrofolate <-> 2 NADH + 2 H+ + Folate  (cytosol)
   Genes: gst:HW35_02845

13. Dihydrofolate:NADP+ oxidoreductase, EC 1.5.1.3
   NADP + Dihydrofolate <-> NADPH + H+ + Folate  (cytosol)
   Genes: gst:HW35_02845

14. 5,6,7,8-Tetrahydrofolate:NAD+ oxidoreductase, EC 1.5.1.3
   NADH + H+ + Dihydrofolate <-> NAD + Tetrahydrofolate  (cytosol)
   Genes: gst:HW35_02845

15. Formate--Tetrahydrofolate Ligase, EC 6.3.4.3
   ATP + Formate + Tetrahydrofolate <-> ADP + Phosphate + 10-Formyltetrahydrofolate  (cytosol)
   Genes: asac:ATHSA_0965